# RNA polymerase - Citrobacter tructae
KEGG pathway citz03020
Organism: Citrobacter tructae (Prokaryotes > Bacteria > Enterobacteria > Citrobacter)
Projected from a reference pathway through KEGG orthologs, so not all of it need apply to this organism.
Only part of this genome's gene assignments is listed here.
Class: Genetic Information Processing > Transcription

[Genes]
rpoA (E4Z61_19070): DNA-directed RNA polymerase subunit alpha [K03040; EC 2.7.7.6]
rpoB (E4Z61_15760): DNA-directed RNA polymerase subunit beta [K03043; EC 2.7.7.6]
rpoC (E4Z61_15755): DNA-directed RNA polymerase subunit beta' [K03046; EC 2.7.7.6]
rpoZ (E4Z61_17485): DNA-directed RNA polymerase subunit omega [K03060; EC 2.7.7.6]
